Organism: Streptomyces zhaozhouensis. Proteins placed by automatic annotation (unreviewed entries).

Other members. Genes: SAMN06297387_102195 (A0A286DPN0)

Pathway: L-arabinan degradation (glycan metabolism) in Streptomyces zhaozhouensis.
